Organism: Musa acuminata
Source: PlantRegMap
Method: promoter scan with the factor's binding motif, no further support

Genes with the motif in their promoter (880):
GSMUA_Achr5G18810_001, GSMUA_Achr9G11070_001, GSMUA_Achr4G11330_001, GSMUA_Achr6G35070_001, GSMUA_Achr11G20590_001, GSMUA_Achr2G16240_001, GSMUA_Achr1G23830_001, GSMUA_Achr2G17550_001, GSMUA_AchrUn_randomG19210_001, GSMUA_Achr11G03170_001, GSMUA_Achr1G25950_001, GSMUA_Achr9G03480_001, GSMUA_Achr6G05290_001, GSMUA_Achr9G04690_001, GSMUA_Achr6G04050_001, GSMUA_Achr3G27362_001, GSMUA_Achr6G04890_001, GSMUA_Achr10G19420_001, GSMUA_Achr5G14910_001, GSMUA_Achr4G14540_001, GSMUA_Achr10G01630_001, GSMUA_Achr4G03750_001, GSMUA_Achr11G00890_001, GSMUA_Achr8G06040_001, GSMUA_Achr3G01050_001,
GSMUA_Achr6G30730_001, GSMUA_Achr11G00810_001, GSMUA_Achr9G11140_001, GSMUA_Achr6G20610_001, GSMUA_Achr5G17500_001, GSMUA_Achr1G07020_001, GSMUA_AchrUn_randomG22690_001, GSMUA_Achr7G19320_001, GSMUA_Achr4G32290_001, GSMUA_Achr11G02140_001, GSMUA_Achr8G00420_001, GSMUA_Achr10G19350_001, GSMUA_Achr11G22290_001, GSMUA_Achr3G20210_001, GSMUA_Achr8G31140_001, GSMUA_Achr4G31020_001, GSMUA_Achr2G00810_001, GSMUA_Achr11G24740_001, GSMUA_Achr1G14080_001, GSMUA_Achr1G17390_001, GSMUA_Achr7G19440_001, GSMUA_Achr8G11940_001, GSMUA_Achr8G32170_001, GSMUA_Achr4G27722_001, GSMUA_Achr11G13030_001,
GSMUA_Achr11G19170_001, GSMUA_Achr3G28110_001, GSMUA_Achr4G22500_001, GSMUA_Achr10G22290_001, GSMUA_Achr6G09550_001, GSMUA_AchrUn_randomG04910_001, GSMUA_Achr3G26860_001, GSMUA_Achr1G07590_001, GSMUA_Achr10G29500_001, GSMUA_Achr3G08940_001, GSMUA_Achr4G16870_001, GSMUA_Achr6G25180_001, GSMUA_AchrUn_randomG09590_001, GSMUA_Achr4G08780_001, GSMUA_Achr6G20330_001, GSMUA_Achr7G11160_001, GSMUA_Achr1G08970_001, GSMUA_Achr11G10570_001, GSMUA_Achr2G07340_001, GSMUA_Achr5G19530_001, GSMUA_Achr7G02070_001, GSMUA_AchrUn_randomG06280_001, GSMUA_Achr2G15560_001, GSMUA_Achr8G22680_001, GSMUA_Achr2G19680_001,
GSMUA_Achr3G15750_001, GSMUA_Achr2G01530_001, GSMUA_Achr2G05260_001, GSMUA_Achr10G21220_001, GSMUA_Achr6G34500_001, GSMUA_Achr4G11910_001, GSMUA_Achr9G10760_001, GSMUA_Achr1G20500_001, GSMUA_Achr4G16990_001, GSMUA_Achr5G16160_001, GSMUA_Achr7G06440_001, GSMUA_Achr3G20180_001, GSMUA_Achr3G14840_001, GSMUA_Achr4G02700_001, GSMUA_Achr10G02630_001, GSMUA_AchrUn_randomG23820_001, GSMUA_Achr7G09230_001, GSMUA_Achr3G09260_001, GSMUA_Achr6G25700_001, GSMUA_Achr4G21450_001, GSMUA_Achr10G21970_001, GSMUA_Achr5G09040_001, GSMUA_Achr1G06000_001, GSMUA_Achr3G20580_001, GSMUA_Achr11G02220_001,
GSMUA_Achr10G17090_001, GSMUA_AchrUn_randomG09070_001, GSMUA_Achr11G10620_001, GSMUA_Achr10G18490_001, GSMUA_Achr6G36860_001, GSMUA_Achr5G21360_001, GSMUA_Achr4G31570_001, GSMUA_Achr6G03170_001, GSMUA_Achr9G04600_001, GSMUA_Achr1G08630_001, GSMUA_Achr8G06450_001, GSMUA_Achr2G20730_001, GSMUA_Achr4G21340_001, GSMUA_Achr5G11960_001, GSMUA_AchrUn_randomG09860_001, GSMUA_Achr8G25040_001, GSMUA_Achr3G26170_001, GSMUA_Achr8G00240_001, GSMUA_AchrUn_randomG19850_001, GSMUA_Achr2G08410_001, GSMUA_Achr5G26090_001, GSMUA_Achr3G02520_001, GSMUA_AchrUn_randomG24210_001, GSMUA_Achr1G25810_001, GSMUA_Achr4G18120_001,
GSMUA_Achr11G26330_001, GSMUA_Achr6G27170_001, GSMUA_Achr11G25880_001, GSMUA_Achr2G20430_001, GSMUA_Achr6G24440_001, GSMUA_Achr11G13880_001, GSMUA_Achr4G13050_001, GSMUA_Achr1G20590_001, GSMUA_Achr6G22990_001, GSMUA_Achr4G23020_001, GSMUA_Achr11G05680_001, GSMUA_Achr3G14800_001, GSMUA_Achr5G09180_001, GSMUA_Achr5G29390_001, GSMUA_Achr1G18890_001, GSMUA_Achr5G16040_001, GSMUA_Achr10G26480_001, GSMUA_Achr10G19490_001, GSMUA_Achr8G01880_001, GSMUA_Achr4G26170_001, GSMUA_Achr8G14840_001, GSMUA_Achr4G09840_001, GSMUA_Achr6G07640_001, GSMUA_Achr1G00260_001, GSMUA_AchrUn_randomG08502_001,
GSMUA_Achr4G12290_001, GSMUA_Achr4G31580_001, GSMUA_AchrUn_randomG02140_001, GSMUA_Achr4G20930_001, GSMUA_Achr1G22080_001, GSMUA_Achr10G12000_001, GSMUA_AchrUn_randomG08230_001, GSMUA_Achr8G14240_001, GSMUA_Achr10G14980_001, GSMUA_Achr5G18690_001, GSMUA_Achr10G15650_001, GSMUA_Achr8G26730_001, GSMUA_Achr7G21180_001, GSMUA_Achr7G11450_001, GSMUA_Achr7G16890_001, GSMUA_AchrUn_randomG11730_001, GSMUA_Achr6G24180_001, GSMUA_Achr4G23790_001, GSMUA_Achr9G09860_001, GSMUA_AchrUn_randomG11530_001, GSMUA_Achr9G22270_001, GSMUA_Achr7G14410_001, GSMUA_AchrUn_randomG15670_001, GSMUA_Achr3G11530_001, GSMUA_Achr7G07590_001,
GSMUA_Achr5G02220_001, GSMUA_Achr9G15080_001, GSMUA_Achr9G04440_001, GSMUA_Achr3G05740_001, GSMUA_AchrUn_randomG20090_001, GSMUA_Achr9G13303_001, GSMUA_Achr11G20460_001, GSMUA_Achr7G06700_001, GSMUA_Achr3G23510_001, GSMUA_Achr8G00190_001, GSMUA_Achr7G18230_001, GSMUA_Achr5G09150_001, GSMUA_AchrUn_randomG20810_001, GSMUA_Achr5G03830_001, GSMUA_AchrUn_randomG10430_001, GSMUA_Achr11G16940_001, GSMUA_Achr2G05710_001, GSMUA_Achr3G18450_001, GSMUA_AchrUn_randomG29170_001, GSMUA_AchrUn_randomG21890_001, GSMUA_Achr7G12250_001, GSMUA_Achr10G12010_001, GSMUA_Achr9G16850_001, GSMUA_Achr11G07890_001, GSMUA_Achr10G14810_001,
GSMUA_Achr1G27080_001, GSMUA_Achr5G24130_001, GSMUA_Achr7G14500_001, GSMUA_Achr6G21380_001, GSMUA_Achr4G09770_001, GSMUA_AchrUn_randomG25520_001, GSMUA_Achr6G23060_001, GSMUA_Achr1G18870_001, GSMUA_Achr8G28650_001, GSMUA_Achr2G13720_001, GSMUA_Achr6G05420_001, GSMUA_Achr2G08850_001, GSMUA_Achr2G16500_001, GSMUA_Achr2G18720_001, GSMUA_Achr11G04030_001, GSMUA_Achr3G28120_001, GSMUA_Achr9G27350_001, GSMUA_Achr6G16430_001, GSMUA_Achr6G25160_001, GSMUA_Achr5G25900_001, GSMUA_Achr11G12460_001, GSMUA_Achr1G13990_001, GSMUA_Achr7G15430_001, GSMUA_Achr3G25580_001, GSMUA_Achr3G29670_001,
GSMUA_Achr2G01070_001, GSMUA_AchrUn_randomG06640_001, GSMUA_Achr8G30410_001, GSMUA_Achr10G10430_001, GSMUA_AchrUn_randomG22810_001, GSMUA_Achr5G11980_001, GSMUA_Achr1G27740_001, GSMUA_AchrUn_randomG01710_001, GSMUA_Achr10G02990_001, GSMUA_Achr6G15090_001, GSMUA_Achr4G30940_001, GSMUA_Achr1G24120_001, GSMUA_Achr4G06620_001, GSMUA_Achr1G23620_001, GSMUA_Achr5G09540_001, GSMUA_Achr8G31430_001, GSMUA_Achr2G00340_001, GSMUA_Achr6G28690_001, GSMUA_Achr6G06180_001, GSMUA_AchrUn_randomG04270_001, GSMUA_Achr8G23460_001, GSMUA_Achr1G09140_001, GSMUA_Achr11G08690_001, GSMUA_Achr6G13480_001, GSMUA_AchrUn_randomG05610_001,
GSMUA_Achr3G17710_001, GSMUA_Achr2G19960_001, GSMUA_Achr10G14950_001, GSMUA_Achr2G08010_001, GSMUA_Achr7G19170_001, GSMUA_Achr11G13960_001, GSMUA_Achr1G03670_001, GSMUA_Achr2G06850_001, GSMUA_Achr11G16450_001, GSMUA_Achr5G21580_001, GSMUA_Achr2G19510_001, GSMUA_Achr11G03700_001, GSMUA_Achr2G03210_001, GSMUA_Achr1G20680_001, GSMUA_Achr6G23420_001, GSMUA_Achr3G30420_001, GSMUA_Achr6G22690_001, GSMUA_Achr8G07970_001, GSMUA_Achr2G17900_001, GSMUA_Achr4G04870_001, GSMUA_Achr3G31700_001, GSMUA_Achr6G25340_001, GSMUA_Achr5G27710_001, GSMUA_Achr7G02050_001, GSMUA_Achr8G33280_001,
GSMUA_Achr11G09300_001, GSMUA_Achr7G15230_001, GSMUA_Achr4G33400_001, GSMUA_Achr10G13480_001, GSMUA_Achr4G17600_001, GSMUA_Achr2G18440_001, GSMUA_Achr2G04760_001, GSMUA_Achr2G07490_001, GSMUA_Achr10G20080_001, GSMUA_Achr6G06300_001, GSMUA_Achr9G14250_001, GSMUA_Achr11G19080_001, GSMUA_Achr1G26470_001, GSMUA_Achr3G05940_001, GSMUA_Achr7G03850_001, GSMUA_Achr10G21010_001, GSMUA_Achr11G12250_001, GSMUA_Achr7G25030_001, GSMUA_Achr6G29952_001, GSMUA_Achr7G27590_001, GSMUA_Achr4G00580_001, GSMUA_Achr11G08250_001, GSMUA_Achr10G16580_001, GSMUA_Achr4G30620_001, GSMUA_Achr3G13950_001,
GSMUA_Achr4G21750_001, GSMUA_Achr9G12390_001, GSMUA_Achr2G10012_001, GSMUA_Achr8G28370_001, GSMUA_AchrUn_randomG21400_001, GSMUA_Achr9G05530_001, GSMUA_Achr8G17480_001, GSMUA_Achr9G30570_001, GSMUA_Achr11G25090_001, GSMUA_Achr11G02850_001, GSMUA_Achr1G11730_001, GSMUA_Achr10G11990_001, GSMUA_Achr5G16130_001, GSMUA_Achr4G32000_001, GSMUA_Achr2G10340_001, GSMUA_Achr9G04150_001, GSMUA_Achr9G27890_001, GSMUA_Achr11G20420_001, GSMUA_Achr8G05420_001, GSMUA_Achr3G09620_001, GSMUA_Achr5G13350_001, GSMUA_Achr5G19370_001, GSMUA_Achr10G06070_001, GSMUA_Achr1G09380_001, GSMUA_Achr11G20980_001,
GSMUA_AchrUn_randomG26972_001, GSMUA_Achr6G14550_001, GSMUA_Achr6G03750_001, GSMUA_Achr3G14970_001, GSMUA_Achr7G08870_001, GSMUA_Achr11G20930_001, GSMUA_Achr8G07700_001, GSMUA_Achr4G27090_001, GSMUA_Achr3G23560_001, GSMUA_Achr9G02930_001, GSMUA_Achr8G04960_001, GSMUA_Achr9G29170_001, GSMUA_Achr8G00760_001, GSMUA_Achr6G28130_001, GSMUA_Achr3G26150_001, GSMUA_Achr4G01960_001, GSMUA_Achr6G00070_001, GSMUA_AchrUn_randomG14520_001, GSMUA_Achr10G21890_001, GSMUA_Achr8G22750_001, GSMUA_Achr5G28410_001, GSMUA_Achr4G01610_001, GSMUA_Achr11G15500_001, GSMUA_Achr3G27470_001, GSMUA_Achr8G28910_001,
GSMUA_Achr2G20310_001, GSMUA_Achr1G19860_001, GSMUA_Achr3G12930_001, GSMUA_Achr2G11150_001, GSMUA_Achr6G25080_001, GSMUA_AchrUn_randomG02130_001, GSMUA_Achr11G24840_001, GSMUA_Achr1G19780_001, GSMUA_Achr4G21270_001, GSMUA_Achr8G25610_001, GSMUA_Achr1G09170_001, GSMUA_AchrUn_randomG18250_001, GSMUA_Achr7G00910_001, GSMUA_Achr3G09240_001, GSMUA_Achr8G15150_001, GSMUA_Achr9G28340_001, GSMUA_Achr4G10470_001, GSMUA_Achr3G10370_001, GSMUA_Achr5G05460_001, GSMUA_Achr6G04880_001, GSMUA_Achr9G08030_001, GSMUA_Achr6G30810_001, GSMUA_Achr6G18270_001, GSMUA_Achr9G07500_001, GSMUA_Achr3G30982_001,
GSMUA_Achr8G23680_001, GSMUA_Achr3G27310_001, GSMUA_Achr3G21620_001, GSMUA_Achr9G07760_001, GSMUA_Achr5G04640_001, GSMUA_Achr9G14060_001, GSMUA_Achr9G05780_001, GSMUA_Achr6G33220_001, GSMUA_AchrUn_randomG18760_001, GSMUA_Achr2G02450_001, GSMUA_Achr8G06860_001, GSMUA_Achr7G10270_001, GSMUA_Achr3G18390_001, GSMUA_Achr5G16594_001, GSMUA_Achr7G02720_001, GSMUA_Achr1G23710_001, GSMUA_Achr7G11380_001, GSMUA_Achr11G19690_001, GSMUA_Achr3G17590_001, GSMUA_Achr11G13620_001, GSMUA_Achr5G19940_001, GSMUA_Achr1G01500_001, GSMUA_Achr5G19540_001, GSMUA_Achr3G06270_001, GSMUA_Achr1G26730_001,
GSMUA_Achr11G25910_001, GSMUA_Achr5G02290_001, GSMUA_Achr6G09860_001, GSMUA_Achr11G21480_001, GSMUA_Achr2G00930_001, GSMUA_Achr2G00500_001, GSMUA_Achr11G20430_001, GSMUA_Achr4G21860_001, GSMUA_AchrUn_randomG21480_001, GSMUA_Achr6G22600_001, GSMUA_Achr8G13530_001, GSMUA_AchrUn_randomG01190_001, GSMUA_Achr7G17470_001, GSMUA_Achr9G23042_001, GSMUA_Achr6G26410_001, GSMUA_Achr3G05120_001, GSMUA_Achr9G27670_001, GSMUA_Achr6G12480_001, GSMUA_Achr9G16970_001, GSMUA_Achr11G15600_001, GSMUA_Achr11G07670_001, GSMUA_Achr4G18970_001, GSMUA_Achr7G09510_001, GSMUA_Achr6G09360_001, GSMUA_Achr4G26790_001,
GSMUA_Achr6G21500_001, GSMUA_Achr6G20070_001, GSMUA_Achr6G21310_001, GSMUA_Achr4G03310_001, GSMUA_Achr3G05980_001, GSMUA_Achr9G15190_001, GSMUA_Achr7G22290_001, GSMUA_Achr4G10350_001, GSMUA_Achr9G27050_001, GSMUA_AchrUn_randomG03230_001, GSMUA_Achr1G20750_001, GSMUA_Achr1G21080_001, GSMUA_Achr6G13470_001, GSMUA_Achr7G07050_001, GSMUA_Achr9G20580_001, GSMUA_Achr9G19730_001, GSMUA_Achr6G33580_001, GSMUA_Achr7G16560_001, GSMUA_Achr8G06130_001, GSMUA_Achr10G18930_001, GSMUA_Achr8G16940_001, GSMUA_Achr7G14310_001, GSMUA_Achr1G27490_001, GSMUA_Achr11G00450_001, GSMUA_Achr8G11080_001,
GSMUA_Achr10G16810_001, GSMUA_Achr5G04280_001, GSMUA_Achr9G15410_001, GSMUA_Achr8G06030_001, GSMUA_Achr10G01580_001, GSMUA_Achr7G17070_001, GSMUA_Achr3G14880_001, GSMUA_Achr1G14260_001, GSMUA_Achr5G23950_001, GSMUA_Achr10G21570_001, GSMUA_Achr3G16700_001, GSMUA_Achr9G26540_001, GSMUA_Achr10G05180_001, GSMUA_Achr8G15050_001, GSMUA_Achr11G02230_001, GSMUA_Achr10G30410_001, GSMUA_Achr11G12510_001, GSMUA_Achr10G13380_001, GSMUA_Achr10G01490_001, GSMUA_Achr6G25540_001, GSMUA_Achr5G16700_001, GSMUA_Achr10G03940_001, GSMUA_Achr9G00660_001, GSMUA_Achr8G21040_001, GSMUA_Achr5G00710_001,
GSMUA_Achr10G14500_001, GSMUA_Achr11G05200_001, GSMUA_Achr5G27850_001, GSMUA_Achr1G17520_001, GSMUA_Achr3G18392_001, GSMUA_Achr9G03130_001, GSMUA_Achr4G29473_001, GSMUA_Achr11G25290_001, GSMUA_Achr10G07580_001, GSMUA_Achr9G18860_001, GSMUA_Achr3G06500_001, GSMUA_Achr1G24292_001, GSMUA_Achr6G19480_001, GSMUA_Achr5G00550_001, GSMUA_Achr6G22860_001, GSMUA_Achr3G04170_001, GSMUA_Achr4G13040_001, GSMUA_Achr9G12140_001, GSMUA_Achr1G17420_001, GSMUA_Achr8G05300_001, GSMUA_Achr2G20340_001, GSMUA_Achr10G06680_001, GSMUA_Achr10G22410_001, GSMUA_Achr6G25930_001, GSMUA_Achr7G06030_001,
GSMUA_Achr1G13360_001, GSMUA_Achr5G04050_001, GSMUA_Achr9G28150_001, GSMUA_Achr6G30250_001, GSMUA_Achr5G14880_001, GSMUA_Achr8G01770_001, GSMUA_Achr3G15122_001, GSMUA_Achr6G00600_001, GSMUA_Achr3G07132_001, GSMUA_Achr3G15830_001, GSMUA_Achr8G13950_001, GSMUA_Achr10G16350_001, GSMUA_Achr6G17440_001, GSMUA_Achr8G14540_001, GSMUA_Achr7G02770_001, GSMUA_Achr8G01420_001, GSMUA_Achr2G19270_001, GSMUA_Achr6G21420_001, GSMUA_Achr4G28150_001, GSMUA_Achr8G16200_001, GSMUA_Achr5G09550_001, GSMUA_Achr7G19540_001, GSMUA_AchrUn_randomG24550_001, GSMUA_Achr6G16470_001, GSMUA_Achr11G21200_001,
GSMUA_Achr8G12020_001, GSMUA_Achr8G19210_001, GSMUA_Achr10G10580_001, GSMUA_Achr9G21000_001, GSMUA_Achr6G13670_001, GSMUA_Achr9G30830_001, GSMUA_Achr1G02880_001, GSMUA_Achr11G17950_001, GSMUA_Achr4G10800_001, GSMUA_Achr4G23900_001, GSMUA_AchrUn_randomG24560_001, GSMUA_Achr8G18650_001, GSMUA_Achr3G21220_001, GSMUA_AchrUn_randomG22900_001, GSMUA_Achr6G05760_001, GSMUA_Achr7G19810_001, GSMUA_Achr9G28180_001, GSMUA_Achr3G08840_001, GSMUA_Achr6G29480_001, GSMUA_Achr6G19400_001, GSMUA_Achr3G20110_001, GSMUA_Achr7G22502_001, GSMUA_Achr2G22650_001, GSMUA_Achr6G36420_001, GSMUA_Achr10G29960_001,
GSMUA_Achr9G02780_001, GSMUA_Achr2G01150_001, GSMUA_Achr6G07890_001, GSMUA_Achr11G17980_001, GSMUA_Achr5G04060_001, GSMUA_AchrUn_randomG04880_001, GSMUA_Achr6G31140_001, GSMUA_Achr10G05010_001, GSMUA_Achr10G11980_001, GSMUA_AchrUn_randomG15060_001, GSMUA_Achr5G18880_001, GSMUA_Achr8G29780_001, GSMUA_Achr6G25020_001, GSMUA_Achr2G01414_001, GSMUA_Achr8G30370_001, GSMUA_AchrUn_randomG03790_001, GSMUA_Achr2G19190_001, GSMUA_Achr5G17990_001, GSMUA_Achr11G04730_001, GSMUA_Achr8G00670_001, GSMUA_Achr7G20740_001, GSMUA_AchrUn_randomG26970_001, GSMUA_Achr9G09190_001, GSMUA_Achr11G15660_001, GSMUA_AchrUn_randomG05160_001,
GSMUA_Achr8G03060_001, GSMUA_Achr10G10632_001, GSMUA_Achr7G26810_001, GSMUA_Achr11G07910_001, GSMUA_Achr8G20260_001, GSMUA_Achr3G07420_001, GSMUA_Achr6G30820_001, GSMUA_Achr11G14630_001, GSMUA_Achr1G12140_001, GSMUA_Achr9G11090_001, GSMUA_Achr10G24090_001, GSMUA_Achr8G02960_001, GSMUA_Achr4G31980_001, GSMUA_Achr3G22570_001, GSMUA_AchrUn_randomG12070_001, GSMUA_Achr8G01960_001, GSMUA_Achr3G28900_001, GSMUA_Achr8G17100_001, GSMUA_Achr9G06840_001, GSMUA_Achr8G12390_001, GSMUA_Achr6G03540_001, GSMUA_Achr11G05320_001, GSMUA_Achr9G27320_001, GSMUA_Achr5G00170_001, GSMUA_Achr10G12120_001,
GSMUA_Achr4G10300_001, GSMUA_Achr7G08260_001, GSMUA_Achr5G00730_001, GSMUA_Achr3G10870_001, GSMUA_Achr4G26680_001, GSMUA_Achr11G11480_001, GSMUA_Achr7G06830_001, GSMUA_Achr7G25770_001, GSMUA_Achr11G01750_001, GSMUA_Achr8G13510_001, GSMUA_Achr4G26040_001, GSMUA_Achr7G03960_001, GSMUA_AchrUn_randomG12050_001, GSMUA_Achr11G14260_001, GSMUA_Achr9G17110_001, GSMUA_Achr7G06250_001, GSMUA_Achr8G29210_001, GSMUA_Achr6G30940_001, GSMUA_Achr6G15080_001, GSMUA_Achr6G27580_001, GSMUA_Achr5G02710_001, GSMUA_Achr7G05190_001, GSMUA_Achr5G09170_001, GSMUA_Achr9G13230_001, GSMUA_Achr2G08280_001,
GSMUA_Achr2G13660_001, GSMUA_Achr1G23740_001, GSMUA_Achr4G08040_001, GSMUA_Achr5G27270_001, GSMUA_Achr9G14030_001, GSMUA_Achr5G02420_001, GSMUA_AchrUn_randomG21660_001, GSMUA_Achr9G27810_001, GSMUA_Achr6G15200_001, GSMUA_Achr10G30940_001, GSMUA_Achr1G07030_001, GSMUA_Achr2G07090_001, GSMUA_Achr8G24660_001, GSMUA_AchrUn_randomG06260_001, GSMUA_Achr2G01380_001, GSMUA_Achr6G03220_001, GSMUA_AchrUn_randomG21543_001, GSMUA_Achr5G27320_001, GSMUA_Achr4G20490_001, GSMUA_Achr3G29570_001, GSMUA_Achr9G13170_001, GSMUA_Achr3G23320_001, GSMUA_Achr7G00750_001, GSMUA_Achr11G11370_001, GSMUA_Achr7G03420_001,
GSMUA_Achr8G00430_001, GSMUA_Achr11G17252_001, GSMUA_Achr4G22470_001, GSMUA_Achr11G10120_001, GSMUA_Achr9G06770_001, GSMUA_Achr2G13340_001, GSMUA_AchrUn_randomG18580_001, GSMUA_Achr5G09260_001, GSMUA_Achr7G18620_001, GSMUA_Achr8G07030_001, GSMUA_Achr3G10170_001, GSMUA_Achr5G06620_001, GSMUA_Achr10G23800_001, GSMUA_Achr11G21110_001, GSMUA_Achr5G24520_001, GSMUA_Achr8G31300_001, GSMUA_Achr10G08660_001, GSMUA_Achr3G32320_001, GSMUA_Achr11G23100_001, GSMUA_Achr9G18090_001, GSMUA_Achr1G11940_001, GSMUA_Achr4G24230_001, GSMUA_Achr4G09950_001, GSMUA_Achr3G14650_001, GSMUA_AchrUn_randomG16590_001,
GSMUA_Achr2G04050_001, GSMUA_Achr1G02260_001, GSMUA_Achr5G21300_001, GSMUA_Achr4G15250_001, GSMUA_Achr2G10940_001, GSMUA_Achr5G02670_001, GSMUA_Achr9G18830_001, GSMUA_Achr2G06930_001, GSMUA_Achr9G29700_001, GSMUA_Achr2G18600_001, GSMUA_Achr4G17950_001, GSMUA_Achr11G02340_001, GSMUA_Achr7G08820_001, GSMUA_Achr2G05400_001, GSMUA_Achr6G24220_001, GSMUA_Achr1G12130_001, GSMUA_Achr11G12580_001, GSMUA_AchrUn_randomG24350_001, GSMUA_Achr2G21610_001, GSMUA_Achr10G00830_001, GSMUA_Achr10G18940_001, GSMUA_AchrUn_randomG07000_001, GSMUA_Achr7G17990_001, GSMUA_Achr5G11102_001, GSMUA_Achr8G19830_001,
GSMUA_Achr2G14830_001, GSMUA_Achr7G13710_001, GSMUA_Achr4G24340_001, GSMUA_Achr8G04680_001, GSMUA_Achr10G17380_001, GSMUA_Achr7G04310_001, GSMUA_Achr5G00500_001, GSMUA_Achr6G31530_001, GSMUA_AchrUn_randomG03250_001, GSMUA_Achr8G14020_001, GSMUA_Achr5G02740_001, GSMUA_AchrUn_randomG20600_001, GSMUA_Achr9G20100_001, GSMUA_Achr2G22210_001, GSMUA_Achr11G18890_001, GSMUA_Achr1G20420_001, GSMUA_Achr6G09890_001, GSMUA_Achr9G02765_001, GSMUA_Achr6G35280_001, GSMUA_Achr3G01650_001, GSMUA_Achr7G14490_001, GSMUA_AchrUn_randomG26530_001, GSMUA_Achr6G20870_001, GSMUA_Achr3G10640_001, GSMUA_Achr8G13660_001,
GSMUA_Achr3G04440_001, GSMUA_Achr11G15540_001, GSMUA_Achr7G15090_001, GSMUA_Achr2G10850_001, GSMUA_AchrUn_randomG16070_001, GSMUA_Achr3G15890_001, GSMUA_Achr8G16710_001, GSMUA_Achr5G10400_001, GSMUA_Achr6G22330_001, GSMUA_Achr1G05560_001, GSMUA_Achr5G04690_001, GSMUA_Achr7G02930_001, GSMUA_Achr9G04030_001, GSMUA_Achr11G17230_001, GSMUA_AchrUn_randomG01500_001, GSMUA_Achr6G35060_001, GSMUA_Achr5G00410_001, GSMUA_AchrUn_randomG18410_001, GSMUA_Achr9G17340_001, GSMUA_Achr3G22560_001, GSMUA_Achr7G08880_001, GSMUA_Achr7G26400_001, GSMUA_Achr3G26600_001, GSMUA_Achr8G07810_001, GSMUA_Achr5G15080_001,
GSMUA_Achr10G03900_001, GSMUA_Achr4G15990_001, GSMUA_Achr8G20580_001, GSMUA_Achr2G22270_001, GSMUA_AchrUn_randomG03850_001, GSMUA_Achr1G14440_001, GSMUA_Achr2G07010_001, GSMUA_Achr6G19292_001, GSMUA_Achr7G13020_001, GSMUA_Achr9G00740_001, GSMUA_Achr2G20400_001, GSMUA_Achr4G07280_001, GSMUA_Achr8G30340_001, GSMUA_Achr3G00530_001, GSMUA_Achr6G21800_001, GSMUA_Achr2G20570_001, GSMUA_Achr11G00990_001, GSMUA_Achr3G03450_001, GSMUA_Achr5G11140_001, GSMUA_Achr5G09250_001, GSMUA_AchrUn_randomG12250_001, GSMUA_Achr4G27740_001, GSMUA_Achr4G06250_001, GSMUA_Achr3G10180_001, GSMUA_Achr1G09330_001,
GSMUA_Achr9G08620_001, GSMUA_Achr1G20980_001, GSMUA_Achr2G00210_001, GSMUA_Achr8G26810_001, GSMUA_AchrUn_randomG22680_001, GSMUA_Achr2G22660_001, GSMUA_Achr7G24890_001, GSMUA_Achr5G22850_001, GSMUA_Achr9G28750_001, GSMUA_Achr4G04060_001, GSMUA_Achr7G14440_001, GSMUA_Achr8G25530_001, GSMUA_Achr6G13190_001, GSMUA_Achr5G12070_001, GSMUA_Achr9G30680_001, GSMUA_Achr4G11560_001, GSMUA_Achr9G26272_001, GSMUA_Achr10G22880_001, GSMUA_Achr5G28480_001, GSMUA_Achr6G33680_001, GSMUA_Achr11G26570_001, GSMUA_Achr7G11260_001, GSMUA_Achr8G22620_001, GSMUA_Achr3G02740_001, GSMUA_Achr8G10280_001,
GSMUA_Achr7G14680_001, GSMUA_AchrUn_randomG04190_001, GSMUA_Achr4G00440_001, GSMUA_Achr7G20440_001, GSMUA_Achr5G14720_001, GSMUA_Achr2G11310_001, GSMUA_Achr10G31170_001, GSMUA_Achr8G30350_001, GSMUA_Achr6G29330_001, GSMUA_Achr5G09030_001, GSMUA_Achr10G11360_001, GSMUA_Achr6G12670_001, GSMUA_Achr1G00040_001, GSMUA_Achr7G14650_001, GSMUA_Achr7G01460_001, GSMUA_Achr2G07302_001, GSMUA_AchrUn_randomG19060_001, GSMUA_Achr8G28880_001, GSMUA_Achr5G26910_001, GSMUA_Achr3G17750_001, GSMUA_Achr2G02010_001, GSMUA_Achr11G25710_001, GSMUA_Achr9G18440_001, GSMUA_Achr11G15130_001, GSMUA_Achr9G28460_001,
GSMUA_Achr4G16420_001, GSMUA_Achr7G25200_001, GSMUA_Achr6G13870_001, GSMUA_Achr9G06790_001, GSMUA_Achr9G05600_001, GSMUA_Achr4G08730_001, GSMUA_Achr11G17180_001, GSMUA_Achr3G02970_001, GSMUA_Achr10G20010_001, GSMUA_Achr10G18900_001, GSMUA_Achr9G19630_001, GSMUA_Achr1G21300_001, GSMUA_AchrUn_randomG08850_001, GSMUA_Achr5G16420_001, GSMUA_Achr3G17500_001, GSMUA_Achr3G25880_001, GSMUA_Achr5G22340_001, GSMUA_Achr5G04330_001, GSMUA_Achr8G00560_001, GSMUA_Achr8G09520_001, GSMUA_Achr7G06950_001, GSMUA_Achr9G30290_001, GSMUA_Achr4G31060_001, GSMUA_Achr9G25760_001, GSMUA_Achr5G24510_001,
GSMUA_Achr6G31290_001, GSMUA_Achr10G27270_001, GSMUA_Achr10G13130_001, GSMUA_Achr3G26770_001, GSMUA_Achr3G17110_001, GSMUA_Achr5G14370_001, GSMUA_Achr1G22270_001, GSMUA_Achr4G03810_001, GSMUA_Achr2G07480_001, GSMUA_Achr11G23110_001, GSMUA_Achr8G32090_001, GSMUA_AchrUn_randomG01740_001, GSMUA_AchrUn_randomG08470_001, GSMUA_AchrUn_randomG21290_001, GSMUA_Achr11G13750_001, GSMUA_Achr1G07870_001, GSMUA_Achr8G24970_001, GSMUA_Achr3G09400_001, GSMUA_Achr8G03120_001, GSMUA_Achr7G08050_001, GSMUA_Achr5G17610_001, GSMUA_Achr2G16260_001, GSMUA_Achr11G17710_001, GSMUA_Achr9G15150_001, GSMUA_Achr11G01050_001,
GSMUA_Achr3G23570_001, GSMUA_Achr11G24560_001, GSMUA_Achr1G19490_001, GSMUA_Achr3G03090_001, GSMUA_Achr4G23570_001

Regulon: GSMUA_Achr5G01010_001 targets
